Organism: Tarenaya hassleriana
Source: MapMan bin assignment (PLAZA 5.0)

Genes assigned to this bin (4):
THA.LOC104809746 THA.LOC104810249 THA.LOC104818201 THA.LOC104825001

MapMan bin: Multi-process regulation > TOR (Target Of Rapamycin) signalling > TOR kinase substrates > S6K-dependent protein translation regulator (MRF)
Identifier: 27.10.2.2
Parent bin: Multi-process regulation > TOR (Target Of Rapamycin) signalling > TOR kinase substrates
